# Naphthalene degradation - Brevibacterium casei
KEGG pathway bcau00626
Organism: Brevibacterium casei (Prokaryotes > Bacteria > Actinomycetota > Brevibacterium)
Derived from the reference map by orthology, which does not show that the pathway is active here.
Only part of this genome's gene assignments is listed here.
Class: Metabolism > Xenobiotics biodegradation and metabolism

Reactions:
  1-Hydroxymethylnaphthalene => 1-Naphthaldehyde. 1-Hydroxymethylnaphthalene + NAD+ <=> 1-Naphthaldehyde + NADH + H+ (R06917, EC 1.1.1.1). Catalysed by S-(hydroxymethyl)glutathione dehydrogenase / alcohol dehydrogenase: I6G59_05235; alcohol dehydrogenase, propanol-preferring: adhP (I6G59_08745).
  (2-Naphthyl)methanol => 2-Naphthaldehyde. (2-Naphthyl)methanol + NAD+ <=> 2-Naphthaldehyde + NADH + H+ (R06927, EC 1.1.1.1). Catalysed by S-(hydroxymethyl)glutathione dehydrogenase / alcohol dehydrogenase: I6G59_05235; alcohol dehydrogenase, propanol-preferring: adhP.
